Pathway: alpha-Linolenic acid metabolism - Methyloradius palustris
KEGG pathway mpau00592
Organism: Methyloradius palustris (Prokaryotes > Bacteria > Betaproteobacteria > Methyloradius)
Projected from a reference pathway through KEGG orthologs, so not all of it need apply to this organism.
Only part of this genome's gene assignments is listed here.
Class: Metabolism > Lipid metabolism

Reactions
  Phosphatidylcholine => (9Z,12Z,15Z)-Octadecatrienoic acid. Phosphatidylcholine + H2O <=> 1-Acyl-sn-glycero-3-phosphocholine + (9Z,12Z,15Z)-Octadecatrienoic acid (R07859, EC 3.1.1.4). Catalysed by phospholipase A1/A2: ZMTM_13930.
  Phosphatidylcholine => (9Z,12Z,15Z)-Octadecatrienoic acid. Phosphatidylcholine + H2O <=> 2-Acyl-sn-glycero-3-phosphocholine + (9Z,12Z,15Z)-Octadecatrienoic acid (R07860, EC 3.1.1.32). Catalysed by phospholipase A1/A2: ZMTM_13930.
